Amino acid metabolism > biosynthesis > pyruvate family > pyruvate-derived amino acids > valine/leucine/isoleucine aminotransferase
Eucalyptus grandis, MapMan bin assignment (PLAZA 5.0)

Identifier: 4.1.3.2.4
Parent bin: Amino acid metabolism > biosynthesis > pyruvate family > pyruvate-derived amino acids

Genes assigned to this bin (4):
- Eucgr.G01131
- LOC104418416 (branched-chain amino acid aminotransferase 2, chloroplastic)
- LOC104419810 (branched-chain-amino-acid aminotransferase 6)
- LOC104447807 (branched-chain amino acid aminotransferase 1, mitochondrial)
